IMP biosynthesis via de novo pathway in Vagococcus teuberi

Class: Purine metabolism. Proteins placed by automatic annotation (unreviewed entries).

Sub-pathway: IMP from 5-formamido-1-(5-phospho-D-ribosyl)imidazole-4-carboxamide
Step 1 of 1: IMP cyclohydrolase (EC 3.5.4.10); phosphoribosylaminoimidazolecarboxamide formyltransferase (EC 2.1.2.3). Genes: purH (BHY08_07465, A0A1J0A6Y9)
  IMP + H2O = 5-formamido-1-(5-phospho-D-ribosyl)imidazole-4-carboxamide [RHEA:18445]
  (6R)-10-formyltetrahydrofolate + 5-amino-1-(5-phospho-beta-D-ribosyl)imidazole-4-carboxamide = 5-formamido-1-(5-phospho-D-ribosyl)imidazole-4-carboxamide + (6S)-5,6,7,8-tetrahydrofolate [RHEA:22192]

Sub-pathway: N(1)-(5-phospho-D-ribosyl)glycinamide from 5-phospho-alpha-D-ribose 1-diphosphate
Step 1 of 2: amidophosphoribosyltransferase (EC 2.4.2.14). Genes: purF (BHY08_07480, A0A1J0A6Z1)
  5-phospho-beta-D-ribosylamine + L-glutamate + diphosphate = 5-phospho-alpha-D-ribose 1-diphosphate + L-glutamine + H2O [RHEA:14905]
Step 2 of 2: phosphoribosylamine--glycine ligase (EC 6.3.4.13). Genes: purD (BHY08_07460, A0A1J0A6W2)
  5-phospho-beta-D-ribosylamine + glycine + ATP = N(1)-(5-phospho-beta-D-ribosyl)glycinamide + ADP + phosphate + H(+) [RHEA:17453]

Sub-pathway: N(2)-formyl-N(1)-(5-phospho-D-ribosyl)glycinamide from N(1)-(5-phospho-D-ribosyl)glycinamide (10-formyl THF route)
Step 1 of 1: phosphoribosylglycinamide formyltransferase 1 (EC 2.1.2.2). Genes: purN (BHY08_07470, A0A1J0A6X0)
  N(1)-(5-phospho-beta-D-ribosyl)glycinamide + (6R)-10-formyltetrahydrofolate = N(2)-formyl-N(1)-(5-phospho-beta-D-ribosyl)glycinamide + (6S)-5,6,7,8-tetrahydrofolate + H(+) [RHEA:15053]

Sub-pathway: 5-amino-1-(5-phospho-D-ribosyl)imidazole from N(2)-formyl-N(1)-(5-phospho-D-ribosyl)glycinamide
Step 1 of 2: phosphoribosylformylglycinamidine synthase (EC 6.3.5.3). Genes: purS (BHY08_07495, A0A1J0A6W6), purL (BHY08_07485, A0A1J0A6X9)
  N(2)-formyl-N(1)-(5-phospho-beta-D-ribosyl)glycinamide + L-glutamine + ATP + H2O = 2-formamido-N(1)-(5-O-phospho-beta-D-ribosyl)acetamidine + L-glutamate + ADP + phosphate + H(+) [RHEA:17129]
Step 1 of 2: phosphoribosylformylglycinamidine synthase (EC 6.3.5.3); glutaminase (EC 3.5.1.2). Genes: purQ (BHY08_07490, A0A1J0A6X7)
  N(2)-formyl-N(1)-(5-phospho-beta-D-ribosyl)glycinamide + L-glutamine + ATP + H2O = 2-formamido-N(1)-(5-O-phospho-beta-D-ribosyl)acetamidine + L-glutamate + ADP + phosphate + H(+) [RHEA:17129]
  L-glutamine + H2O = L-glutamate + NH4(+) [RHEA:15889]
Step 2 of 2: phosphoribosylformylglycinamidine cyclo-ligase (EC 6.3.3.1). Genes: purM (BHY08_07475, A0A1J0A6Z0)
  2-formamido-N(1)-(5-O-phospho-beta-D-ribosyl)acetamidine + ATP = 5-amino-1-(5-phospho-beta-D-ribosyl)imidazole + ADP + phosphate + H(+) [RHEA:23032]

Sub-pathway: 5-amino-1-(5-phospho-D-ribosyl)imidazole-4-carboxylate from 5-amino-1-(5-phospho-D-ribosyl)imidazole (N5-CAIR route)
Step 1 of 2: 5-(carboxyamino)imidazole ribonucleotide synthase (EC 6.3.4.18). Genes: purK (BHY08_07510, A0A1J0A6Y0)
  5-amino-1-(5-phospho-beta-D-ribosyl)imidazole + hydrogencarbonate + ATP = 5-carboxyamino-1-(5-phospho-D-ribosyl)imidazole + ADP + phosphate + 2 H(+) [RHEA:19317]
Step 2 of 2: 5-(carboxyamino)imidazole ribonucleotide mutase (EC 5.4.99.18). Genes: purE (BHY08_07515, A0A1J0A6Z7)
  5-carboxyamino-1-(5-phospho-D-ribosyl)imidazole + H(+) = 5-amino-1-(5-phospho-D-ribosyl)imidazole-4-carboxylate [RHEA:13193]

Sub-pathway: 5-amino-1-(5-phospho-D-ribosyl)imidazole-4-carboxamide from 5-amino-1-(5-phospho-D-ribosyl)imidazole-4-carboxylate
Step 1 of 2: phosphoribosylaminoimidazolesuccinocarboxamide synthase (EC 6.3.2.6). Genes: purC (BHY08_07500, A0A1J0A6X1)
  5-amino-1-(5-phospho-D-ribosyl)imidazole-4-carboxylate + L-aspartate + ATP = (2S)-2-[5-amino-1-(5-phospho-beta-D-ribosyl)imidazole-4-carboxamido]succinate + ADP + phosphate + 2 H(+) [RHEA:22628]
Step 2 of 2: adenylosuccinate lyase (EC 4.3.2.2). Genes: BHY08_07505 (A0A1J0A6Z5)
  N(6)-(1,2-dicarboxyethyl)-AMP = fumarate + AMP [RHEA:16853]
  (2S)-2-[5-amino-1-(5-phospho-beta-D-ribosyl)imidazole-4-carboxamido]succinate = 5-amino-1-(5-phospho-beta-D-ribosyl)imidazole-4-carboxamide + fumarate [RHEA:23920]
